Organism: Parasphingopyxis marina. Proteins placed by automatic annotation (unreviewed entries).

Sub-pathway: D-glyceraldehyde 3-phosphate and beta-D-fructose 6-phosphate from D-ribose 5-phosphate and D-xylulose 5-phosphate (non-oxidative stage)
Step 2 of 3: transaldolase (EC 2.2.1.2). Genes: fsa (H6P80_07035, A0A842HWM8)
  D-sedoheptulose 7-phosphate + D-glyceraldehyde 3-phosphate = D-erythrose 4-phosphate + beta-D-fructose 6-phosphate [RHEA:17053]

Sub-pathway: D-ribulose 5-phosphate from D-glucose 6-phosphate (oxidative stage)
Step 2 of 3: 6-phosphogluconolactonase (EC 3.1.1.31). Genes: pgl (H6P80_00200, A0A842HSN4), H6P80_03500 (A0A842HWM0)
  6-phospho-D-glucono-1,5-lactone + H2O = 6-phospho-D-gluconate + H(+) [RHEA:12556]

Pathway: pentose phosphate pathway (carbohydrate degradation) in Parasphingopyxis marina.
